# Flagellar assembly - Thermotoga maritima MSB8
KEGG pathway tmm02040
Organism: Thermotoga maritima MSB8 (Prokaryotes > Bacteria > Thermotogota > Thermotoga)
Derived from the reference map by orthology, which does not show that the pathway is active here.
Class: Cellular Processes > Cell motility

Genes:
  Tmari_1373: Flagellar hook-basal body complex protein FliE [K02408]
  Tmari_0219: Flagellar M-ring protein FliF [K02409]
  Tmari_0218: Flagellar motor switch protein FliG [K02410]
  Tmari_0217: Flagellar assembly protein FliH [K02411]
  Tmari_0216: Flagellum-specific ATP synthase FliI [K02412; EC 7.4.2.8]
  Tmari_0508: Flagellar protein FliJ [K02413]
  Tmari_0678: flagellar protein, putative [K02415]
  Tmari_0679: Flagellar motor switch protein FliM [K02416]
  Tmari_0680: Flagellar motor switch protein FliN [K02417]
  Tmari_0699: Flagellar biosynthesis protein FliZ [K02418]
  Tmari_0698: Flagellar biosynthesis protein FliP [K02419]
  Tmari_0697: Flagellar biosynthesis protein FliQ [K02420]
  Tmari_0912: Flagellar biosynthesis protein FliR [K02421]
  Tmari_0910: Flagellar biosynthesis protein FlhA [K02400]
  Tmari_0911: Flagellar biosynthesis protein FlhB [K02401]
  Tmari_1549: Flagellar basal-body P-ring formation protein FlgA [K02386]
  Tmari_1371: Flagellar basal-body rod protein FlgB [K02387]
  Tmari_1372: Flagellar basal-body rod protein FlgC [K02388]
  Tmari_0673: Flagellar basal-body rod modification protein FlgD [K02389]
  Tmari_0674: Flagellar hook protein FlgE [K02390]
  Tmari_1551: Flagellar basal-body rod protein FlgF [K02391]
  Tmari_1550: Flagellar basal-body rod protein FlgG [K02392]
  Tmari_1548: Flagellar L-ring protein FlgH [K02393]
  Tmari_1547: Flagellar P-ring protein FlgI [K02394]
  Tmari_0634: Flagellar protein FlgJ [peptidoglycan hydrolase] [K02395]
  Tmari_0080: Flagellar hook-associated protein FlgK [K02396]
  Tmari_0079: Flagellar hook-associated protein FlgL [K02397]
  Tmari_0130: Flagellin protein FlaA [K02406]
  Tmari_0759: Flagellin protein FlaA [K02406]
  Tmari_1129: Flagellar hook-associated protein FliD [K02407]
  Tmari_1186: Flagellar biosynthesis protein FliS [K02422]
  Tmari_0676: Flagellar motor rotation protein MotA [K02556]
  Tmari_0677: Flagellar motor rotation protein MotB [K02557]
  Tmari_0082: hypothetical protein [K02398]
  Tmari_1457: RNA polymerase sigma factor RpoD [K03086]
  Tmari_0904: RNA polymerase sigma factor for flagellar operon [K02405]
